Pathway: Exopolysaccharide biosynthesis - Glaesserella parasuis SH0165
KEGG pathway hap00543
Organism: Glaesserella parasuis SH0165 (Prokaryotes > Bacteria > other Gammaproteobacteria > Glaesserella)
Genes are placed on KEGG's reference pathway by orthology. The organism may not use every step.
Class: Metabolism > Glycan biosynthesis and metabolism

Extracellular polysaccharides or exopolysaccharides (EPS) are diverse macromolecules synthesized by microorganisms and secreted into the surrounding environment. Major parts of biofilms for bacterial communities are formed by exopolysaccharides, such as colonic acid, alginate, Psl polysaccharide, poly-N-acetyl-glucosamine and vibrio polysaccharide. Other examples of EPSs include amylovoran and stewartan in plant-pathogenic bacteria, as well as industrially used xanthan.

Genes:
cysE (HAPS_1512): serine acetyltransferase [K00640; EC 2.3.1.30]
wecA (HAPS_1766): undecaprenyl-phosphate alpha-N-acetylglucosaminyltransferase [K02851; EC 2.7.8.33, 2.7.8.35]
wecG (HAPS_1059): putative UDP-N-acetyl-D-mannosaminuronic acid transferase, teichoic acid biosynthesis protein [K02852; EC 2.4.1.180]
wecF (HAPS_1061): 4-alpha-L-fucosyltransferase [K12582; EC 2.4.1.325]
